AMP biosynthesis via de novo pathway in Pantoea conspicua

Class: Purine metabolism. Proteins placed by automatic annotation (unreviewed entries).

Sub-pathway: AMP from IMP
Step 1 of 2: adenylosuccinate synthase (EC 6.3.4.4). Genes: purA (HA41_09485, A0A1X1BWQ5)
  IMP + L-aspartate + GTP = N(6)-(1,2-dicarboxyethyl)-AMP + GDP + phosphate + 2 H(+) [RHEA:15753]
Step 2 of 2: adenylosuccinate lyase (EC 4.3.2.2). Genes: HA41_08375 (A0A1X1BXX7)
  N(6)-(1,2-dicarboxyethyl)-AMP = fumarate + AMP [RHEA:16853]
  (2S)-2-[5-amino-1-(5-phospho-beta-D-ribosyl)imidazole-4-carboxamido]succinate = 5-amino-1-(5-phospho-beta-D-ribosyl)imidazole-4-carboxamide + fumarate [RHEA:23920]
